Glycosphingolipid biosynthesis - ganglio series - Mesocricetus auratus (golden hamster)
KEGG pathway maua00604
Organism: Mesocricetus auratus (golden hamster) (Eukaryotes > Animals > Mammals > Rodents)
Projected from a reference pathway through KEGG orthologs, so not all of it need apply to this organism.
Class: Metabolism > Glycan biosynthesis and metabolism

Glycosphingolipid biosynthesis, ganglio series, LacCer => GT3 (module M00069, complete in this genome)
Step 1: Lactosylceramide => GM3. CMP-N-acetylneuraminate + Lactosylceramide <=> CMP + GM3 (R05937, EC 2.4.3.9). Catalysed by lactosylceramide alpha-2,3-sialyltransferase (sialyltransferase 9): St3gal5 (101843771).
Step 2: GM3 => GD3. CMP-N-acetylneuraminate + GM3 <=> CMP + GD3 (R05940, EC 2.4.3.8). Catalysed by alpha-N-acetylneuraminate alpha-2,8-sialyltransferase (sialyltransferase 8A): St8sia1 (101833067).
Step 3: GD3 => GT3. CMP-N-acetylneuraminate + GD3 <=> CMP + GT3 (R05947, EC 2.4.3.8). Catalysed by alpha-N-acetyl-neuraminate alpha-2,8-sialyltransferase (sialyltransferase 8E): St8sia5 (101843689); alpha-N-acetylneuraminate alpha-2,8-sialyltransferase (sialyltransferase 8A): St8sia1.

Further reactions
- Lactosylceramide => GA2. UDP-N-acetyl-D-galactosamine + Lactosylceramide <=> UDP + GA2 (R05938, EC 2.4.1.92). Catalysed by (N-Acetylneuraminyl)-galactosylglucosylceramide N-acetylgalactosaminyltransferase: B4galnt1 (101833950).
- GA2 => Asialo-GM1. UDP-D-galactose + GA2 <=> UDP + Asialo-GM1 (R05956, EC 2.4.1.62). Catalysed by ganglioside galactosyltransferase: B3galt4 (101834936).
- Asialo-GM1 => GM1b. CMP-N-acetylneuraminate + Asialo-GM1 <=> CMP + GM1b (R05957, EC 2.4.3.2). Catalysed by beta-galactoside alpha-2,3-sialyltransferase (sialyltransferase 4A): St3gal1 (101828923); beta-galactoside alpha-2,3-sialyltransferase (sialyltransferase 4B): St3gal2 (101836361).
- GM1b => GD1c. CMP-N-acetylneuraminate + GM1b <=> CMP + GD1c (R05958). Catalysed by alpha-N-acetyl-neuraminate alpha-2,8-sialyltransferase (sialyltransferase 8E): St8sia5.
- GM1b => GD1a. CMP-N-acetylneuraminate + GM1b <=> CMP + GD1a (R05959, EC 2.4.3.7). Catalysed by N-acetylgalactosaminide alpha-2,6-sialyltransferase (sialyltransferase 7C): St6galnac3 (110343429); N-acetylgalactosaminide alpha-2,6-sialyltransferase (sialyltransferase 7D): St6galnac4 (101833913); N-acetylgalactosaminide alpha-2,6-sialyltransferase (sialyltransferase 7E): St6galnac5 (101833546); N-acetylgalactosaminide alpha-2,6-sialyltransferase (sialyltransferase 7F): St6galnac6 (101836002).
- GM3 => GM2. UDP-N-acetyl-D-galactosamine + GM3 <=> UDP + GM2 (R05939, EC 2.4.1.92). Catalysed by (N-Acetylneuraminyl)-galactosylglucosylceramide N-acetylgalactosaminyltransferase: B4galnt1.
- GM2 => GM1. UDP-D-galactose + GM2 <=> UDP + GM1 (R05941, EC 2.4.1.62). Catalysed by ganglioside galactosyltransferase: B3galt4.
- GM1 => GD1a. CMP-N-acetylneuraminate + GM1 <=> CMP + GD1a (R05942, EC 2.4.3.2). Catalysed by beta-galactoside alpha-2,3-sialyltransferase (sialyltransferase 4A): St3gal1; beta-galactoside alpha-2,3-sialyltransferase (sialyltransferase 4B): St3gal2.
- GD1a => GT1a. CMP-N-acetylneuraminate + GD1a <=> CMP + GT1a (R05943, EC 2.4.3.-). Catalysed by alpha-N-acetyl-neuraminate alpha-2,8-sialyltransferase (sialyltransferase 8E): St8sia5.
- GD1a => GT1aalpha. CMP-N-acetylneuraminate + GD1a <=> CMP + GT1aalpha (R05945). Catalysed by N-acetylgalactosaminide alpha-2,6-sialyltransferase (sialyltransferase 7F): St6galnac6.
- GM1 => GM2. GM1 + H2O <=> GM2 + D-Galactose (R06010, EC 3.2.1.23). Catalysed by beta-galactosidase: Glb1 (101834903).
- GM2 => GM3. GM2 + H2O <=> GM3 + N-Acetyl-D-galactosamine (R06004, EC 3.2.1.52). Catalysed by hexosaminidase: Hexa (101834712), Hexb (101842400).
- GD3 => GD2. UDP-N-acetyl-D-galactosamine + GD3 <=> UDP + GD2 (R05946, EC 2.4.1.92). Catalysed by (N-Acetylneuraminyl)-galactosylglucosylceramide N-acetylgalactosaminyltransferase: B4galnt1.
- GD2 => GD1b. UDP-D-galactose + GD2 <=> UDP + GD1b (R05948, EC 2.4.1.62). Catalysed by ganglioside galactosyltransferase: B3galt4.
- GD1b => GT1b. CMP-N-acetylneuraminate + GD1b <=> CMP + GT1b (R05949, EC 2.4.3.2). Catalysed by beta-galactoside alpha-2,3-sialyltransferase (sialyltransferase 4A): St3gal1; beta-galactoside alpha-2,3-sialyltransferase (sialyltransferase 4B): St3gal2.
- GT1b => GQ1b. CMP-N-acetylneuraminate + GT1b <=> CMP + GQ1b (R05950, EC 2.4.99.-). Catalysed by alpha-N-acetyl-neuraminate alpha-2,8-sialyltransferase (sialyltransferase 8E): St8sia5.
- GT1b => GQ1balpha. CMP-N-acetylneuraminate + GT1b <=> CMP + GQ1balpha (R05951). Catalysed by N-acetylgalactosaminide alpha-2,6-sialyltransferase (sialyltransferase 7F): St6galnac6.
- GT3 => GT2. UDP-N-acetyl-D-galactosamine + GT3 <=> UDP + GT2 (R05952, EC 2.4.1.92). Catalysed by (N-Acetylneuraminyl)-galactosylglucosylceramide N-acetylgalactosaminyltransferase: B4galnt1.
- GT2 => GT1c. UDP-D-galactose + GT2 <=> UDP + GT1c (R05953, EC 2.4.1.62). Catalysed by ganglioside galactosyltransferase: B3galt4.

Other genes on the map
- Slc33a1 (101841735): acetyl-coenzyme A transporter 1 [K03372; EC 2.3.1.-]

Modules complete in this genome
- Glycosphingolipid biosynthesis, ganglio series, LacCer => GT3 (M00069)
